L-methionine biosynthesis via de novo pathway in Qipengyuania soli

Class: Amino-acid biosynthesis. Proteins placed by automatic annotation (unreviewed entries).

Sub-pathway: L-homocysteine from O-succinyl-L-homoserine
Step 1 of 1. Genes: metZ (IRL76_07915, A0A7S8F248)
  O-succinyl-L-homoserine + hydrogen sulfide = L-homocysteine + succinate [RHEA:27826]

Sub-pathway: L-homoserine from L-aspartate
Step 1 of 3: aspartate kinase (EC 2.7.2.4). Genes: IRL76_11315 (A0A7S8IWC0)
  L-aspartate + ATP = 4-phospho-L-aspartate + ADP [RHEA:23776]
Step 2 of 3: aspartate-semialdehyde dehydrogenase (EC 1.2.1.11). Genes: asd (IRL76_06920, A0A7S8IVS4)
  L-aspartate 4-semialdehyde + phosphate + NADP(+) = 4-phospho-L-aspartate + NADPH + H(+) [RHEA:24284]

Sub-pathway: O-acetyl-L-homoserine from L-homoserine
Step 1 of 1: homoserine O-acetyltransferase (EC 2.3.1.31). Genes: metXA (IRL76_14335, A0A7S8F4C9)
  L-homoserine + acetyl-CoA = O-acetyl-L-homoserine + CoA [RHEA:13701]

Not placed at a step:
Other members. Genes: IRL76_12195 (A0A7S8F3L3)
